# mRNA surveillance pathway - Mus caroli (Ryukyu mouse)
KEGG pathway mcal03015
Organism: Mus caroli (Ryukyu mouse) (Eukaryotes > Animals > Mammals > Rodents)
Genes are placed on KEGG's reference pathway by orthology. The organism may not use every step.
Class: Genetic Information Processing > Translation

Interactions and regulation (reference wiring, genes placed by orthology)
- Key: -> activation, -| inhibition, => induced expression, =| repressed expression, --- binding, -+- dissociation, ..> indirect effect, -/- lost interaction, ... state change.
- Ncbp1 --- Ncbp2/110294700 [NCBP2]; Upf1
- Nudt21 --- Cpsf7/Cpsf6
- Clp1 --- Pcf11
- the complex of Fip1l1 + Cpsf3 + Cpsf2 + Cpsf1 + Cpsf4/Cpsf4l --- the complex of Wdr33 + Wdr82 + Ppp1ca group (Ppp1ca, Ppp1cb, Ppp1cc, 110288037 [PPP1C]) + Ssu72
- Sympk --- the complex of Cstf1 + Cstf2t/Cstf2 + Cstf3
- Msi1 group (Msi1, Dazap1, Msi2, 110304365 [MSI]) --- Pabpc5 group (Pabpc5, Pabpc1l, Pabpc4l, Pabpc4, Pabpc1, Pabpc1l2b, 110291485 [PABPC])
- Etf1 --- the complex of Upf1 + Upf2 + Upf3b/Upf3a
- the complex of Upf1 + Upf2 + Upf3b/Upf3a --- Gspt1/110287269 [ERF3]
- Gspt1/110287269 [ERF3] --- Pabpc5 group
- Smg1 --- Ppp2cb group (Ppp2cb, Ppp2ca, Ppp2r1b, Ppp2r1a, Ppp2r2b, Ppp2r2c, Ppp2r2d, Ppp2r2a, Ppp2r3a, Ppp2r3c, Ppp2r5b, Ppp2r5e, Ppp2r5c, Ppp2r5a, Ppp2r5d, 110301022 [PPP2R3]); Smg7
- Smg1 -> Upf1 (phosphorylation, binding/association)
- Smg7 --- Smg5; Upf1
- Smg5 --- Upf1
- Ppp2cb group --- Smg5; Smg6
- Smg6 --- Upf1
- Hbs1l --- Pelo

Genes
- Rnmt (110284777): mRNA (guanine-N7-)-methyltransferase [K00565; EC 2.1.1.56]
- Etf1 (110284624): peptide chain release factor subunit 1 [K03265]
- 110287269: peptide chain release factor subunit 3 [K03267]
- Gspt1 (110311146): peptide chain release factor subunit 3 [K03267]
- Ppp2r1b (110302129): serine/threonine-protein phosphatase 2A 65 kDa regulatory subunit A beta isoform isoform X1 [K03456]
- Ppp2r1a (110312643): serine/threonine-protein phosphatase 2A 65 kDa regulatory subunit A alpha isoform [K03456]
- Ppp2r2b (110284493): serine/threonine-protein phosphatase 2A 55 kDa regulatory subunit B beta isoform isoform X2 [K04354]
- Ppp2r2c (110294530): protein phosphatase 2, regulatory subunit B, gamma isoform X3 [K04354]
- Ppp2r2d (110298725): serine/threonine-protein phosphatase 2A 55 kDa regulatory subunit B delta isoform isoform X1 [K04354]
- Ppp2r2a (110309355): serine/threonine-protein phosphatase 2A 55 kDa regulatory subunit B alpha isoform isoform X1 [K04354]
- Ppp2cb (110299736): serine/threonine-protein phosphatase 2A catalytic subunit beta isoform [K04382; EC 3.1.3.16]
- Ppp2ca (110305092): serine/threonine-protein phosphatase 2A catalytic subunit alpha isoform [K04382; EC 3.1.3.16]
- Sympk (110299508): symplekin isoform X1 [K06100]
- Ppp1ca (110285541): serine/threonine-protein phosphatase PP1-alpha catalytic subunit [K06269; EC 3.1.3.16]
- 110288037: serine/threonine-protein phosphatase PP1-gamma catalytic subunit-like [K06269; EC 3.1.3.16]
- Ppp1cb (110294013): serine/threonine-protein phosphatase PP1-beta catalytic subunit [K06269; EC 3.1.3.16]
- Ppp1cc (110294931): serine/threonine-protein phosphatase PP1-gamma catalytic subunit [K06269; EC 3.1.3.16]
- Pelo (110307560): protein pelota [K06965]
- Smg1 (110298287): serine/threonine-protein kinase SMG1 isoform X1 [K08873; EC 2.7.11.1]
- Smg6 (110304701): protein SMG6 [K11124; EC 3.1.-.-]
- Smg5 (110290762): protein SMG5 [K11125]
- 110301022: serine/threonine-protein phosphatase 2A regulatory subunit B'' subunit delta isoform X1 [K11583]
- Ppp2r3a (110301481): serine/threonine-protein phosphatase 2A regulatory subunit B'' subunit alpha isoform X1 [K11583]
- Ppp2r3c (110306734): serine/threonine-protein phosphatase 2A regulatory subunit B'' subunit gamma isoform X1 [K11583]
- Ppp2r5b (110285304): serine/threonine-protein phosphatase 2A 56 kDa regulatory subunit beta isoform [K11584]
- Ppp2r5e (110306410): serine/threonine-protein phosphatase 2A 56 kDa regulatory subunit epsilon isoform isoform X1 [K11584]
- Ppp2r5c (110307242): serine/threonine-protein phosphatase 2A 56 kDa regulatory subunit gamma isoform isoform X1 [K11584]
- Ppp2r5a (110311383): serine/threonine-protein phosphatase 2A 56 kDa regulatory subunit alpha isoform isoform X1 [K11584]
- Ppp2r5d (110312569): serine/threonine-protein phosphatase 2A 56 kDa regulatory subunit delta isoform isoform X1 [K11584]
- Ddx39b (110284033): spliceosome RNA helicase DDX39B [K12812; EC 5.6.2.7]
- Acin1 (110309502): apoptotic chromatin condensation inducer in the nucleus isoform X1 [K12875]
- Rbm8a (110291320): RNA-binding protein 8A isoform X1 [K12876]
- Magoh (110293082): protein mago nashi homolog [K12877]
- Magohb (110296686): protein mago nashi homolog 2 isoform X1 [K12877]
- 110288243: aly/REF export factor 2-like [K12881]
- 110288362: THO complex subunit 4-like [K12881]
- 110289025: aly/REF export factor 2-like [K12881]
- 110299590: aly/REF export factor 2 [K12881]
- Alyref (110305355): THO complex subunit 4 [K12881]
- Ncbp1 (110292304): nuclear cap-binding protein subunit 1 isoform X1 [K12882]
- 110294700: nuclear cap-binding protein subunit 2-like isoform X1 [K12883]
- Ncbp2 (110311812): nuclear cap-binding protein subunit 2 [K12883]
- 110295828: eukaryotic initiation factor 4A-III-like [K13025; EC 5.6.2.7]
- Eif4a3 (110305855): eukaryotic initiation factor 4A-III [K13025; EC 5.6.2.7]
- Fus (110298234): RNA-binding protein FUS isoform X1 [K13098]
- Pnn (110307181): pinin [K13114]
- Pabpc5 (110287041): polyadenylate-binding protein [K13126]
- Pabpc1l (110289687): polyadenylate-binding protein [K13126]
- 110291485: polyadenylate-binding protein [K13126]
- Pabpc4l (110291610): polyadenylate-binding protein [K13126]
- Pabpc4 (110292668): polyadenylate-binding protein [K13126]
- Pabpc1 (110310415): polyadenylate-binding protein [K13126]
- Pabpc1l2b (115030104): polyadenylate-binding protein [K13126]
- Srrm1 (110292299): serine/arginine repetitive matrix protein 1 [K13171]
- Rngtt (110292288): mRNA-capping enzyme [K13917; EC 2.7.7.50, 3.6.1.74]
- Nxt2 (110286618): NTF2-related export protein 1/2 [K14285]
- Nxt1 (110289496): NTF2-related export protein 1/2 [K14285]
- Pym1 (110304108): partner of Y14 and mago [K14294]
- Casc3 (110306260): protein CASC3 [K14323]
- Sap18 (110309339): histone deacetylase complex subunit SAP18 [K14324]
- Rnps1 (110283971): RNA-binding protein with serine-rich domain 1 [K14325]
- 110291851: RNA-binding protein with serine-rich domain 1 [K14325]
- Upf1 (110299629): regulator of nonsense transcripts 1 [K14326; EC 5.6.2.5, 5.6.2.3]
- Upf2 (110312362): regulator of nonsense transcripts 2 [K14327]
- Upf3b (110286750): regulator of nonsense transcripts 3 [K14328]
- Upf3a (110300617): regulator of nonsense transcripts 3 [K14328]
- Papolb (110294263): poly(A) polymerase [K14376; EC 2.7.7.19]
- Papolg (110304594): poly(A) polymerase [K14376; EC 2.7.7.19]
- Papola (110306401): poly(A) polymerase [K14376; EC 2.7.7.19]
- Pabpn1l (110300697): polyadenylate-binding protein 2 [K14396]
- 110309062: polyadenylate-binding protein 2 [K14396]
- Nudt21 (110299834): cleavage and polyadenylation specificity factor subunit 5 [K14397]
- Cpsf7 (110285274): cleavage and polyadenylation specificity factor subunit 6/7 [K14398]
- Cpsf6 (110303575): cleavage and polyadenylation specificity factor subunit 6/7 [K14398]
- Clp1 (110288417): polyribonucleotide 5'-hydroxyl-kinase [K14399; EC 2.7.1.78]
- Pcf11 (110297806): pre-mRNA cleavage complex 2 protein Pcf11 isoform X1 [K14400]
- Cpsf1 (110311116): cleavage and polyadenylation specificity factor subunit 1 isoform X1 [K14401]
- Cpsf2 (110306742): cleavage and polyadenylation specificity factor subunit 2 [K14402]
- Cpsf3 (110306804): cleavage and polyadenylation specificity factor subunit 3 isoform X1 [K14403; EC 3.1.27.-]
- Cpsf4 (110294246): cleavage and polyadenylation specificity factor subunit 4 isoform X1 [K14404]
- Cpsf4l (110305665): LOW QUALITY PROTEIN: putative cleavage and polyadenylation specificity factor subunit 4-like protein [K14404]
- Fip1l1 (110295295): pre-mRNA 3'-end-processing factor FIP1 [K14405]
- Cstf1 (110289538): cleavage stimulation factor subunit 1 [K14406]
- Cstf2t (110285295): cleavage stimulation factor subunit 2 [K14407]
- Cstf2 (110286760): cleavage stimulation factor subunit 2 [K14407]
- Cstf3 (110310762): cleavage stimulation factor subunit 3 [K14408]
- Smg7 (110305373): protein SMG7 [K14409]
- Msi1 (110294439): RNA-binding protein Musashi [K14411]
- Dazap1 (110302932): RNA-binding protein Musashi [K14411]
- 110304365: RNA-binding protein Musashi [K14411]
- Msi2 (110304366): RNA-binding protein Musashi [K14411]
- Hbs1l (110302953): elongation factor 1 alpha-like protein [K14416]
- Wdr82 (110301657): WD repeat-containing protein 82 [K14962]
- Wdr33 (110284482): polyadenylation factor subunit 2 [K15542]
- Ssu72 (110292191): RNA polymerase II subunit A C-terminal domain phosphatase SSU72 [K15544; EC 3.1.3.16]
- Gle1 (110289916): nucleoporin GLE1 [K18723]
- Tardbp (110292279): TAR DNA-binding protein 43 [K23600]
